Organism: Microbispora catharanthi. Proteins placed by automatic annotation (unreviewed entries).

Sub-pathway: NH(3) and pyruvate from L-alanine
Step 1 of 1: alanine dehydrogenase (EC 1.4.1.1). Genes: ald (FH610_028525, A0A5N6BK02), ald (FH610_030685, A0A5N6BKL9)
  L-alanine + NAD(+) + H2O = pyruvate + NH4(+) + NADH + H(+) [RHEA:18405]

Pathway: L-alanine degradation via dehydrogenase pathway (amino-acid degradation) in Microbispora catharanthi.
